# Protein translocation > peroxisome > importomer translocation system > receptor polyubiquitination system > component Pex2

Organism: Triticum turgidum
Source: MapMan bin assignment (PLAZA 5.0)

Genes assigned to this bin (2):
- TRITD7Bv1G115870
- TRITD7Av1G156570

Identifier: 23.4.1.4.1
Parent bin: Protein translocation > peroxisome > importomer translocation system > receptor polyubiquitination system
